MapMan bin: Protein translocation > nucleus > nuclear pore complex (NPC) > cytoplasmic filaments
Species: Arabidopsis thaliana
Database: MapMan bin assignment (MapMan store resource 532)
Identifier: 23.5.1.7
Parent bin: Protein translocation > nucleus > nuclear pore complex (NPC)
Child terms with annotated genes: Protein translocation > nucleus > nuclear pore complex (NPC) > cytoplasmic filaments > nucleoporin (NUP214) (1); Protein translocation > nucleus > nuclear pore complex (NPC) > cytoplasmic filaments > nucleoporin (CG1) (1)

Protein translocation > nucleus > nuclear pore complex (NPC) > cytoplasmic filaments > nucleoporin (NUP214) (1):
LNO1

Protein translocation > nucleus > nuclear pore complex (NPC) > cytoplasmic filaments > nucleoporin (CG1) (1):
- AT1G75340 (Zinc finger C-x8-C-x5-C-x3-H type family protein)
